MapMan bin: Cellular respiration > oxidative phosphorylation > NADH dehydrogenase complex > non-core modules > component C1-Ferredoxin
Species: Beta vulgaris subsp. vulgaris
Database: MapMan bin assignment (MapMan store resource 534)
Identifier: 2.4.1.4.11
Parent bin: Cellular respiration > oxidative phosphorylation > NADH dehydrogenase complex > non-core modules

Genes assigned to this bin (1):
- bv5_118830_pzfc
